Pathway: Two-component system - Mycetohabitans rhizoxinica
KEGG pathway brh02020
Organism: Mycetohabitans rhizoxinica (Prokaryotes > Bacteria > Betaproteobacteria > Mycetohabitans)
Projected from a reference pathway through KEGG orthologs, so not all of it need apply to this organism.
Class: Environmental Information Processing > Signal transduction

Two-component signal transduction systems enable bacteria to sense, respond, and adapt to changes in their environment or in their intracellular state. Each two-component system consists of a sensor protein-histidine kinase (HK) and a response regulator (RR). In the prototypical two-component pathway, the sensor HK phosphorylates its own conserved His residue in response to a signal(s) in the environment. Subsequently, the phosphoryl group of HK is transferred onto a specific Asp residue on the RR. The activated RR can then effect changes in cellular physiology, often by regulating gene expression. Two-component pathways thus often enable cells to sense and respond to stimuli by inducing changes in transcription.

## Interactions and regulation (reference wiring, genes placed by orthology)
- Key: -> activation, -| inhibition, => induced expression, =| repressed expression, --- binding, -+- dissociation, ..> indirect effect, -/- lost interaction, ... state change.
- Orthophosphate is linked to RBRH_01091 [phoR] (relation type not given)
- RBRH_01091 [phoR] -> RBRH_01092 [phoB] (phosphorylation)
- Potassium cation is linked to RBRH_01401 [envZ]/RBRH_03402 [envZ] (relation type not given)
- RBRH_01401 [envZ]/RBRH_03402 [envZ] -> RBRH_01402 [ompR]/RBRH_03403 [ompR] (phosphorylation)
- Potassium cation -> RBRH_02494 [kdpD]
- RBRH_02494 [kdpD] -> RBRH_02495 [kdpE] (phosphorylation)

## Genes
- RBRH_01091: Phosphate regulon sensor protein phoR (EC 2.7.3.-) [K07636; EC 2.7.13.3]
- RBRH_01092: Phosphate regulon transcriptional regulatory protein phoB [K07657]
- RBRH_01097: Phosphate-binding protein [K02040]
- RBRH_01401: Osmolarity sensor protein envZ (EC 2.7.3.-) [K07638; EC 2.7.13.3]
- RBRH_03402: Osmolarity sensor protein envZ (EC 2.7.3.-) [K07638; EC 2.7.13.3]
- RBRH_01402: Transcriptional regulatory protein ompR [K07659]
- RBRH_03403: Transcriptional regulatory protein ompR [K07659]
- RBRH_00283: Endopeptidase degP (EC 3.4.21.-) [K04771; EC 3.4.21.107]
- RBRH_02624: Endopeptidase degP (EC 3.4.21.-) [K04771; EC 3.4.21.107]
- RBRH_03796: Acriflavin resistance periplasmic protein [K07799]
- RBRH_03795: Acriflavin resistance plasma membrane protein [K07788]
- RBRH_03794: Acriflavin resistance plasma membrane protein [K07789]
- RBRH_02494: Sensor protein kdpD (EC 2.7.3.-) [K07646; EC 2.7.13.3]
- RBRH_02495: Two-component response regulator kdpE [K07667]
- RBRH_02803: Potassium-transporting ATPase
- RBRH_02804: Potassium-transporting ATPase
- RBRH_02805: Potassium-transporting ATPase
